Histidine metabolism - Flavobacterium soyae
KEGG pathway fsf00340
Organism: Flavobacterium soyae (Prokaryotes > Bacteria > Bacteroidota > Flavobacterium)
Derived from the reference map by orthology, which does not show that the pathway is active here.
Only part of this genome's gene assignments is listed here.
Class: Metabolism > Amino acid metabolism

## Histidine biosynthesis, PRPP => histidine (module M00026, complete in this genome)
(1) 5-Phospho-alpha-D-ribose 1-diphosphate <=> 1-(5-Phospho-D-ribosyl)-ATP. 1-(5-Phospho-D-ribosyl)-ATP + Diphosphate <=> ATP + 5-Phospho-alpha-D-ribose 1-diphosphate (R01071, EC 2.4.2.17). Catalysed by ATP phosphoribosyltransferase: hisG (AABD74_16055).
(2) 1-(5-Phospho-D-ribosyl)-ATP => Phosphoribosyl-AMP. 1-(5-Phospho-D-ribosyl)-ATP + H2O <=> Phosphoribosyl-AMP + Diphosphate (R04035, EC 3.6.1.31). Catalysed by phosphoribosyl-AMP cyclohydrolase / phosphoribosyl-ATP pyrophosphohydrolase: hisIE (AABD74_16090).
(3) Phosphoribosyl-AMP => 5-(5-Phospho-D-ribosylaminoformimino)-1-(5-phosphoribosyl)-imidazole-4-carboxamide. Phosphoribosyl-AMP + H2O <=> 5-(5-Phospho-D-ribosylaminoformimino)-1-(5-phosphoribosyl)-imidazole-4-carboxamide (R04037, EC 3.5.4.19). Catalysed by phosphoribosyl-AMP cyclohydrolase / phosphoribosyl-ATP pyrophosphohydrolase: hisIE.
(4) 5-(5-Phospho-D-ribosylaminoformimino)-1-(5-phosphoribosyl)-imidazole-4-carboxamide <=> N-(5'-Phospho-D-1'-ribulosylformimino)-5-amino-1-(5''-phospho-D-ribosyl)-4-imidazolecarboxamide (R04640, EC 5.3.1.16). Catalysed by phosphoribosylformimino-5-aminoimidazole carboxamide ribotide isomerase: hisA (AABD74_16080).
(5) N-(5'-Phospho-D-1'-ribulosylformimino)-5-amino-1-(5''-phospho-D-ribosyl)-4-imidazolecarboxamide => D-erythro-1-(Imidazol-4-yl)glycerol 3-phosphate. N-(5'-Phospho-D-1'-ribulosylformimino)-5-amino-1-(5''-phospho-D-ribosyl)-4-imidazolecarboxamide + L-Glutamine <=> D-erythro-1-(Imidazol-4-yl)glycerol 3-phosphate + 1-(5'-Phosphoribosyl)-5-amino-4-imidazolecarboxamide + L-Glutamate (R04558, EC 4.3.2.10). Catalysed by imidazole glycerol-phosphate synthase subunit HisF: hisF (AABD74_16085); imidazole glycerol-phosphate synthase subunit HisH: hisH (AABD74_16075).
(6) D-erythro-1-(Imidazol-4-yl)glycerol 3-phosphate => 3-(Imidazol-4-yl)-2-oxopropyl phosphate. D-erythro-1-(Imidazol-4-yl)glycerol 3-phosphate <=> 3-(Imidazol-4-yl)-2-oxopropyl phosphate + H2O (R03457, EC 4.2.1.19). Catalysed by imidazoleglycerol-phosphate dehydratase / histidinol-phosphatase: hisB (AABD74_16070).
(7) 3-(Imidazol-4-yl)-2-oxopropyl phosphate <=> L-Histidinol phosphate. L-Histidinol phosphate + 2-Oxoglutarate <=> 3-(Imidazol-4-yl)-2-oxopropyl phosphate + L-Glutamate (R03243, EC 2.6.1.9). Catalysed by histidinol-phosphate aminotransferase: hisC (AABD74_16065).
(8) L-Histidinol phosphate => L-Histidinol. L-Histidinol phosphate + H2O <=> L-Histidinol + Orthophosphate (R03013, EC 3.1.3.15). Catalysed by imidazoleglycerol-phosphate dehydratase / histidinol-phosphatase: hisB.
(9) L-Histidinol => L-Histidinal. L-Histidinol + NAD+ <=> L-Histidinal + NADH + H+ (R03012, EC 1.1.1.23). Catalysed by histidinol dehydrogenase: hisD (AABD74_16060).
(10) L-Histidinal => L-Histidine. L-Histidinal + H2O + NAD+ <=> L-Histidine + NADH + H+ (R01163, EC 1.1.1.23). Catalysed by histidinol dehydrogenase: hisD.

## Further reactions
- 4-Imidazolone-5-propanoate => N-Formimino-L-glutamate. 4-Imidazolone-5-propanoate + H2O <=> N-Formimino-L-glutamate (R02288, EC 3.5.2.7). Catalysed by imidazolonepropionase: hutI (AABD74_19455).
- Imidazole-4-acetaldehyde => Imidazole-4-acetate. Imidazole-4-acetaldehyde + NAD+ + H2O <=> Imidazole-4-acetate + NADH + H+ (R04065, EC 1.2.1.3). Catalysed by aldehyde dehydrogenase (NAD+): AABD74_20485.

## Modules complete in this genome
- Histidine biosynthesis, PRPP => histidine (M00026)
- Histidine degradation, histidine => N-formiminoglutamate => glutamate (M00045)
